Pentose phosphate pathway - Enterococcus gallinarum
KEGG pathway ega00030
Organism: Enterococcus gallinarum (Prokaryotes > Bacteria > Bacilli > Enterococcus)
Derived from the reference map by orthology, which does not show that the pathway is active here.
Class: Metabolism > Carbohydrate metabolism

[Pentose phosphate pathway, oxidative phase, glucose-6P => ribulose-5P (module M00006, complete in this genome)]
1) beta-D-Glucose 6-phosphate => D-Glucono-1,5-lactone 6-phosphate. beta-D-Glucose 6-phosphate + NADP+ <=> D-Glucono-1,5-lactone 6-phosphate + NADPH + H+ (R02736, EC 1.1.1.363, 1.1.1.49). Catalysed by glucose-6-phosphate 1-dehydrogenase: AL523_09485. Alternatively: beta-D-Glucose 6-phosphate + NAD+ <=> D-Glucono-1,5-lactone 6-phosphate + NADH + H+ (R10907, EC 1.1.1.363). Catalysed by glucose-6-phosphate 1-dehydrogenase: AL523_09485.
2) D-Glucono-1,5-lactone 6-phosphate => 6-Phospho-D-gluconate. D-Glucono-1,5-lactone 6-phosphate + H2O <=> 6-Phospho-D-gluconate (R02035, EC 3.1.1.31). Catalysed by 6-phosphogluconolactonase: AL523_02490.
3) 6-Phospho-D-gluconate => D-Ribulose 5-phosphate. 6-Phospho-D-gluconate + NADP+ <=> D-Ribulose 5-phosphate + CO2 + NADPH + H+ (R01528, EC 1.1.1.44). Catalysed by 6-phosphogluconate dehydrogenase: AL523_09935, gnd (AL523_01485). Alternatively: 6-Phospho-D-gluconate + NAD+ <=> D-Ribulose 5-phosphate + CO2 + NADH + H+ (R10221, EC 1.1.1.343). Catalysed by 6-phosphogluconate dehydrogenase: AL523_09935, gnd.

[Pentose phosphate pathway (Pentose phosphate cycle) (module M00004, partly present)]
1) beta-D-Glucose 6-phosphate => D-Glucono-1,5-lactone 6-phosphate. Reaction R02736 (AL523_09485), as in step 1 of module M00006. Alternatively: Reaction R10907 (AL523_09485), as in step 1 of module M00006.
2) D-Glucono-1,5-lactone 6-phosphate => 6-Phospho-D-gluconate. Reaction R02035 (AL523_02490), as in step 2 of module M00006.
3) 6-Phospho-D-gluconate => D-Ribulose 5-phosphate. Reaction R01528 (AL523_09935, gnd), as in step 3 of module M00006. Alternatively: Reaction R10221 (AL523_09935, gnd), as in step 3 of module M00006.
4) D-Ribulose 5-phosphate <=> D-Xylulose 5-phosphate (R01529, EC 5.1.3.1). Catalysed by ribulose-phosphate 3-epimerase: AL523_06075, AL523_04840.
5) From the product of step 3: D-Ribulose 5-phosphate <=> D-Ribose 5-phosphate. D-Ribose 5-phosphate <=> D-Ribulose 5-phosphate (R01056, EC 5.3.1.6). Catalysed by ribose 5-phosphate isomerase A: AL523_06350; ribose 5-phosphate isomerase B: rpiB (AL523_06080).
6) D-Ribose 5-phosphate + D-Xylulose 5-phosphate <=> Sedoheptulose 7-phosphate + D-Glyceraldehyde 3-phosphate. Sedoheptulose 7-phosphate + D-Glyceraldehyde 3-phosphate <=> D-Ribose 5-phosphate + D-Xylulose 5-phosphate (R01641, EC 2.2.1.1). Catalysed by transketolase: tkt (AL523_00085), AL523_07810, AL523_07815, AL523_05345, AL523_05350, tkt (AL523_13285).
7) Sedoheptulose 7-phosphate + D-Glyceraldehyde 3-phosphate <=> D-Erythrose 4-phosphate + D-Fructose 6-phosphate. Reaction R08575. No gene is listed for this step.
8) D-Erythrose 4-phosphate + D-Xylulose 5-phosphate <=> D-Fructose 6-phosphate + D-Glyceraldehyde 3-phosphate. D-Fructose 6-phosphate + D-Glyceraldehyde 3-phosphate <=> D-Erythrose 4-phosphate + D-Xylulose 5-phosphate (R01067, EC 2.2.1.1). Catalysed by transketolase: tkt, AL523_07810, AL523_07815, AL523_05345, AL523_05350.
9) D-Fructose 6-phosphate <=> alpha-D-Glucose 6-phosphate. alpha-D-Glucose 6-phosphate <=> D-Fructose 6-phosphate (R13199, EC 5.3.1.9). Catalysed by glucose-6-phosphate isomerase: AL523_09835.
10) alpha-D-Glucose 6-phosphate <=> beta-D-Glucose 6-phosphate (R02739, EC 5.3.1.9). Catalysed by glucose-6-phosphate isomerase: AL523_09835.

[Formaldehyde assimilation, ribulose monophosphate pathway (module M00345, partly present)]
1) D-Ribulose 5-phosphate + Formaldehyde <=> D-arabino-Hex-3-ulose 6-phosphate. Reaction R05338. No gene is listed for this step.
2) D-arabino-Hex-3-ulose 6-phosphate <=> D-Fructose 6-phosphate. Reaction R05339. No gene is listed for this step.
3) D-Fructose 6-phosphate => D-Fructose 1,6-bisphosphate. ATP + D-Fructose 6-phosphate <=> ADP + D-Fructose 1,6-bisphosphate (R00756, EC 2.7.1.11). Catalysed by 6-phosphofructokinase 1: pfkA (AL523_09915).
4) D-Fructose 1,6-bisphosphate <=> D-Glyceraldehyde 3-phosphate. D-Fructose 1,6-bisphosphate <=> Glycerone phosphate + D-Glyceraldehyde 3-phosphate (R01068, EC 4.1.2.13). Catalysed by fructose-bisphosphate aldolase, class II: AL523_04535, AL523_04540, AL523_16930, AL523_09195, fba (AL523_01610), AL523_02785.

[Further reactions]
2-Dehydro-3-deoxy-6-phospho-D-gluconate <=> D-Glyceraldehyde 3-phosphate + Pyruvate (R05605, EC 4.1.2.14). Catalysed by 2-dehydro-3-deoxyphosphogluconate aldolase / (4S)-4-hydroxy-2-oxoglutarate aldolase: AL523_14005, AL523_11640, AL523_01440.
D-Ribose 5-phosphate <=> 5-Phospho-alpha-D-ribose 1-diphosphate. ATP + D-Ribose 5-phosphate <=> AMP + 5-Phospho-alpha-D-ribose 1-diphosphate (R01049, EC 2.7.6.1). Catalysed by ribose-phosphate pyrophosphokinase: AL523_04715, AL523_02935.
2-Dehydro-3-deoxy-D-gluconate => 2-Dehydro-3-deoxy-6-phospho-D-gluconate. ATP + 2-Dehydro-3-deoxy-D-gluconate <=> ADP + 2-Dehydro-3-deoxy-6-phospho-D-gluconate (R01541, EC 2.7.1.45). Catalysed by 2-dehydro-3-deoxygluconokinase: AL523_15540, AL523_11645.
D-Xylulose 5-phosphate => D-Glyceraldehyde 3-phosphate. D-Xylulose 5-phosphate + Orthophosphate <=> Acetyl phosphate + D-Glyceraldehyde 3-phosphate + H2O (R01621, EC 4.1.2.9). Catalysed by xylulose-5-phosphate/fructose-6-phosphate phosphoketolase: AL523_07290.
D-Fructose 1,6-bisphosphate => D-Fructose 6-phosphate. D-Fructose 1,6-bisphosphate + H2O <=> D-Fructose 6-phosphate + Orthophosphate (R00762, EC 3.1.3.11). Catalysed by fructose-1,6-bisphosphatase III: AL523_05505.
alpha-D-Glucose 6-phosphate <=> beta-D-Fructose 6-phosphate (R02740, EC 5.3.1.9). Catalysed by glucose-6-phosphate isomerase: AL523_09835.
D-Gluconic acid => 6-Phospho-D-gluconate. ATP + D-Gluconic acid <=> ADP + 6-Phospho-D-gluconate (R01737, EC 2.7.1.12). Catalysed by gluconokinase: AL523_11625.
D-Ribose <=> D-Ribose 5-phosphate. ATP + D-Ribose <=> ADP + D-Ribose 5-phosphate (R01051, EC 2.7.1.15). Catalysed by ribokinase: rbsK (AL523_01305).
alpha-D-Ribose 1-phosphate <=> D-Ribose 5-phosphate (R01057, EC 5.4.2.2, 5.4.2.7). Catalysed by phosphoglucomutase: AL523_14950; phosphopentomutase: deoB (AL523_06315).
2-Deoxy-D-ribose 1-phosphate <=> 2-Deoxy-D-ribose 5-phosphate (R02749, EC 5.4.2.7). Catalysed by phosphopentomutase: deoB.
2-Deoxy-D-ribose 5-phosphate <=> D-Glyceraldehyde 3-phosphate. 2-Deoxy-D-ribose 5-phosphate <=> D-Glyceraldehyde 3-phosphate + Acetaldehyde (R01066, EC 4.1.2.4). Catalysed by deoxyribose-phosphate aldolase: deoC (AL523_06285).
Deoxyribose <=> 2-Deoxy-D-ribose 5-phosphate. 2-Deoxy-D-ribose 5-phosphate + ADP <=> Deoxyribose + ATP (R02750, EC 2.7.1.15). Catalysed by ribokinase: rbsK.
2-Amino-2-deoxy-D-gluconate => D-Glucosaminate-6-phosphate. 2-Amino-2-deoxy-D-gluconate + Protein N(pi)-phospho-L-histidine <=> D-Glucosaminate-6-phosphate + Protein histidine (R10407, EC 2.7.1.203). Catalysed by D-glucosaminate PTS system EIIB component: AL523_14025; D-glucosaminate PTS system EIIC component: AL523_01470; D-glucosaminate PTS system EIID component: AL523_14015, AL523_01465.

[Modules complete in this genome]
Glucuronate degradation, glucuronate => pyruvate + glyceraldehyde-3P (M00061)
PRPP biosynthesis, ribose-5P => PRPP (M00005)
Pentose phosphate pathway, oxidative phase, glucose-6P => ribulose-5P (M00006)
Galacturonate degradation, bacteria, galacturonate => pyruvate + glyceraldehyde-3P (M00631)
